Adenosylcobalamin biosynthesis in Petrotoga mobilis SJ95

Class: Cofactor biosynthesis. Proteins placed by automatic annotation (unreviewed entries).

Sub-pathway: adenosylcobalamin from cob(II)yrinate a,c-diamide
Step 2 of 7: corrinoid adenosyltransferase (EC 2.5.1.17). Genes: Pmob_0880 (A9BJL0)
  2 cob(II)yrinate a,c diamide + reduced [electron-transfer flavoprotein] + 2 ATP = 2 adenosylcob(III)yrinate a,c-diamide + 2 triphosphate + oxidized [electron-transfer flavoprotein] + 3 H(+) [RHEA:11528]
  2 cob(II)alamin + reduced [electron-transfer flavoprotein] + 2 ATP = 2 adenosylcob(III)alamin + 2 triphosphate + oxidized [electron-transfer flavoprotein] + 3 H(+) [RHEA:28671]
